Organism: Chryseobacterium formosense. Proteins placed by automatic annotation (unreviewed entries).

Member: 3-hydroxyacyl-CoA dehydrogenase (EC 1.1.1.35). Genes: IX39_11525 (A0A085Z9U4)
  a (3S)-3-hydroxyacyl-CoA + NAD(+) = a 3-oxoacyl-CoA + NADH + H(+) [RHEA:22432]

Pathway: fatty acid beta-oxidation (lipid metabolism) in Chryseobacterium formosense.
